Organism: Salvia hispanica

Inferred computationally, by protein orthology, from the curated rice pathway; names of forms and residue numbers follow that pathway's proteins.

Steps in order:

1. malonyl-CoA+(E)-cinnamoyl-CoA->pinocembrin chalcone+coenzyme A+CO2
Inputs: 3 Mal-CoA + (E)-cinnamoyl-CoA
Outputs: pinocembrin chalcone + 3 CO2 + 4 CoA-SH
Location: cytosol
Catalysed by: g33247, acyltransferase activity (EC 2.3)
Where:
  Mal-CoA = malonyl-CoA(5-)
  CoA-SH = coenzyme A(4-)
Followed by: step 2

2. pinocembrin chalcone->(2S)-pinocembrin
Inputs: pinocembrin chalcone
Outputs: (2S)-pinocembrin
Location: cytosol
Catalysed by: g31505, chalcone isomerase activity (EC 5.5.1.6)

Members (2): g31505, g33247

These steps make up the pathway: Pinobanksin biosynthesis
Plant Reactome R-SHI-1119513; GO: flavonoid biosynthetic process (GO:0009813)

Part of: Secondary metabolism